EMBL GEMs Micromonospora krabiensis DSM 45344: Pentose and glucuronate interconversions
Organism: Micromonospora krabiensis DSM 45344
3 reactions and 2 genes.
The model file names no subsystems; reactions are grouped by the subsystem or pathway that their identifiers have in BiGG, VMH, KEGG or MetaCyc, so a group may be only a fragment of its pathway.

reaction | equation | compartment | EC | gene rule | PMID
Ribitol transport in via proton symporter | H+ [extracellular space] + Ribitol [extracellular space] → H+ [cytosol] + Ribitol [cytosol] | several | - | - | -
Ribitol dehydrogenase | Nicotinamide adenine dinucleotide + Ribitol ⇌ H+ + Nicotinamide adenine dinucleotide - reduced + D-Ribulose | cytosol | 1.1.1.56 | WP_091597607.1 | -
RBK Dr | ATP + D-Ribulose → ADP + H+ + D-Ribulose 5-phosphate | cytosol | 2.7.1.16, 2.7.1.47 | WP_091588534.1 | -